Phospholipid metabolism in Hipposideros armiger

Class: Lipid metabolism. Proteins placed by automatic annotation (unreviewed entries).

Member: 1-acylglycerophosphocholine O-acyltransferase (EC 2.3.1.23); 1-acylglycerol-3-phosphate O-acyltransferase (EC 2.3.1.51); 1-alkylglycerophosphocholine O-acetyltransferase (EC 2.3.1.67); plasmalogen synthase (EC 2.3.1.25). Genes: LPCAT1 (A0A8B7PU10)
  a 1-acyl-sn-glycero-3-phosphocholine + an acyl-CoA = a 1,2-diacyl-sn-glycero-3-phosphocholine + CoA [RHEA:12937]
  1-hexadecanoyl-sn-glycero-3-phosphocholine + (9Z)-octadecenoyl-CoA = 1-hexadecanoyl-2-(9Z-octadecenoyl)-sn-glycero-3-phosphocholine + CoA [RHEA:35991]
  (9Z,12Z)-octadecadienoyl-CoA + 1-hexadecanoyl-sn-glycero-3-phosphocholine = 1-hexadecanoyl-2-(9Z,12Z-octadecadienoyl)-sn-glycero-3-phosphocholine + CoA [RHEA:35995]
  a 1-acyl-sn-glycero-3-phosphate + an acyl-CoA = a 1,2-diacyl-sn-glycero-3-phosphate + CoA [RHEA:19709]
  a 1-O-alkyl-sn-glycero-3-phosphocholine + acetyl-CoA = a 1-O-alkyl-2-acetyl-sn-glycero-3-phosphocholine + CoA [RHEA:18461]
  1-O-hexadecyl-sn-glycero-3-phosphocholine + acetyl-CoA = 1-O-hexadecyl-2-acetyl-sn-glycero-3-phosphocholine + CoA [RHEA:37719]
  1-hexadecanoyl-sn-glycero-3-phosphocholine + acetyl-CoA = 1-hexadecanoyl-2-acetyl-sn-glycero-3-phosphocholine + CoA [RHEA:37703]
  1-tetradecanoyl-sn-glycero-3-phosphocholine + hexadecanoyl-CoA = 1-tetradecanoyl-2-hexadecanoyl-sn-glycero-3-phosphocholine + CoA [RHEA:37655]
  1-dodecanoyl-sn-glycero-3-phosphocholine + hexadecanoyl-CoA = 1-dodecanoyl-2-hexadecanoyl-sn-glycero-3-phosphocholine + CoA [RHEA:37511]
  dodecanoyl-CoA + 1-hexadecanoyl-sn-glycero-3-phosphocholine = 1-hexadecanoyl-2-dodecanoyl-sn-glycero-3-phosphocholine + CoA [RHEA:37515]
  1-(9Z-octadecenoyl)-sn-glycero-3-phosphocholine + hexadecanoyl-CoA = 1-(9Z-octadecenoyl)-2-hexadecanoyl-sn-glycero-3-phosphocholine + CoA [RHEA:37383]
  1-octadecanoyl-sn-glycero-3-phosphocholine + hexadecanoyl-CoA = 1-octadecanoyl-2-hexadecanoyl-sn-glycero-3-phosphocholine + CoA [RHEA:37527]
  1-hexadecanoyl-sn-glycero-3-phosphocholine + hexadecanoyl-CoA = 1,2-dihexadecanoyl-sn-glycero-3-phosphocholine + CoA [RHEA:35983]
  a 1-O-(1Z-alkenyl)-sn-glycero-3-phosphocholine + an acyl-CoA = a 1-O-(1Z-alkenyl)-2-acyl-sn-glycero-3-phosphocholine + CoA [RHEA:10344]
  (4Z,7Z,10Z,13Z,16Z,19Z)-docosahexaenoyl-CoA + 1-hexadecanoyl-sn-glycero-3-phosphocholine = 1-hexadecanoyl-2-(4Z,7Z,10Z,13Z,16Z,19Z-docosahexaenoyl)-sn-glycero-3-phosphocholine + CoA [RHEA:37475]
  a 1-acyl-sn-glycero-3-phosphocholine + hexadecanoyl-CoA = 1-acyl-2-hexadecanoyl-sn-glycero-3-phosphocholine + CoA [RHEA:37803]
  1-acyl-sn-glycero-3-phospho-(1'-sn-glycerol) + an acyl-CoA = a 1,2-diacyl-sn-glycero-3-phospho-(1'-sn-glycerol) + CoA [RHEA:33203]
  1-O-hexadecyl-sn-glycero-3-phosphocholine + hexadecanoyl-CoA = 1-O-hexadecyl-2-hexadecanoyl-sn-glycero-3-phosphocholine + CoA [RHEA:37811]
  1-eicosanoyl-sn-glycero-3-phosphocholine + hexadecanoyl-CoA = 1-eicosanoyl-2-hexadecanoyl-sn-glycero-3-phosphocholine + CoA [RHEA:37843]
  eicosanoyl-CoA + 1-hexadecanoyl-sn-glycero-3-phosphocholine = 1-hexadecanoyl-2-eicosanoyl-sn-glycero-3-phosphocholine + CoA [RHEA:43264]
  a 1-O-(1Z-alkenyl)-sn-glycero-3-phosphocholine + hexadecanoyl-CoA = 1-O-(1Z)-alkenyl-2-hexadecanoyl-sn-glycero-3-phosphocholine + CoA [RHEA:37819]
  tetradecanoyl-CoA + 1-hexadecanoyl-sn-glycero-3-phosphocholine = 1-hexadecanoyl-2-tetradecanoyl-sn-glycero-3-phosphocholine + CoA [RHEA:37867]
  octanoyl-CoA + 1-hexadecanoyl-sn-glycero-3-phosphocholine = 1-hexadecanoyl-2-octanoyl-sn-glycero-3-phosphocholine + CoA [RHEA:37859]
  1-hexadecanoyl-sn-glycero-3-phospho-(1'-sn-glycerol) + hexadecanoyl-CoA = 1,2-dihexadecanoyl-sn-glycero-3-phospho-(1'-sn-glycerol) + CoA [RHEA:35851]
  hexanoyl-CoA + 1-hexadecanoyl-sn-glycero-3-phosphocholine = 1-hexadecanoyl-2-hexanoyl-sn-glycero-3-phosphocholine + CoA [RHEA:37855]
  decanoyl-CoA + 1-hexadecanoyl-sn-glycero-3-phosphocholine = 1-hexadecanoyl-2-decanoyl-sn-glycero-3-phosphocholine + CoA [RHEA:37863]
  a 1-acyl-sn-glycero-3-phosphate + hexadecanoyl-CoA = 1-acyl-2-hexadecanoyl-sn-glycero-3-phosphate + CoA [RHEA:33315]
  1-acyl-sn-glycero-3-phospho-(1'-sn-glycerol) + hexadecanoyl-CoA = 1-acyl-2-hexadecanoyl-sn-glycero-3-phospho-(1'-sn-glycerol) + CoA [RHEA:37807]
  1-O-octadecyl-sn-glycero-3-phosphocholine + hexadecanoyl-CoA = 1-O-octadecyl-2-hexadecanoyl-sn-glycero-3-phosphocholine + CoA [RHEA:37839]
Member: phosphatidate phosphatase (EC 3.1.3.4); diacylglycerol diphosphate phosphatase (EC 3.6.1.75). Genes: PLPP5 (A0A8B7T1W4)
  a 1,2-diacyl-sn-glycero-3-phosphate + H2O = a 1,2-diacyl-sn-glycerol + phosphate [RHEA:27429]
  1-(9Z-octadecenoyl)-sn-glycero-3-phosphate + H2O = 1-(9Z-octadecenoyl)-sn-glycerol + phosphate [RHEA:39835]
  a 1,2-diacyl-sn-glycerol 3-diphosphate + H2O = a 1,2-diacyl-sn-glycero-3-phosphate + phosphate + H(+) [RHEA:27449]
  1,2-dioctanoyl-sn-glycero-3-diphosphate + H2O = 1,2-dioctanoyl-sn-glycero-3-phosphate + phosphate + H(+) [RHEA:42856]
  1,2-dioctanoyl-sn-glycero-3-phosphate + H2O = 1,2-dioctanoyl-sn-glycerol + phosphate [RHEA:42860]
Member: phosphatidate phosphatase (EC 3.1.3.4); diacylglycerol diphosphate phosphatase (EC 3.6.1.75). Genes: PLPP4 (A0A8B7RBL0), PLPP5 (A0A8B7T1V9)
  a 1,2-diacyl-sn-glycero-3-phosphate + H2O = a 1,2-diacyl-sn-glycerol + phosphate [RHEA:27429]
  1-(9Z-octadecenoyl)-sn-glycero-3-phosphate + H2O = 1-(9Z-octadecenoyl)-sn-glycerol + phosphate [RHEA:39835]
  a 1,2-diacyl-sn-glycerol 3-diphosphate + H2O = a 1,2-diacyl-sn-glycero-3-phosphate + phosphate + H(+) [RHEA:27449]
  1,2-dioctanoyl-sn-glycero-3-phosphate + H2O = 1,2-dioctanoyl-sn-glycerol + phosphate [RHEA:42860]
  1,2-dioctanoyl-sn-glycero-3-diphosphate + H2O = 1,2-dioctanoyl-sn-glycero-3-phosphate + phosphate + H(+) [RHEA:42856]
Member: phosphatidate phosphatase (EC 3.1.3.4); diacylglycerol diphosphate phosphatase (EC 3.6.1.75); 2-lysophosphatidate phosphatase (EC 3.1.3.106). Genes: PLPP1 (A0A8B7R7H3)
  a 1,2-diacyl-sn-glycero-3-phosphate + H2O = a 1,2-diacyl-sn-glycerol + phosphate [RHEA:27429]
  1,2-di-(9Z-octadecenoyl)-sn-glycero-3-phosphate + H2O = 1,2-di-(9Z-octadecenoyl)-sn-glycerol + phosphate [RHEA:43244]
  a monoacyl-sn-glycero-3-phosphate + H2O = a monoacylglycerol + phosphate [RHEA:46736]
  N-(octanoyl)-sphing-4-enine-1-phosphate + H2O = N-octanoylsphing-4-enine + phosphate [RHEA:62040]
  (9Z)-octadecenoyl-sn-glycero-3-phosphate + H2O = (9Z-octadecenoyl)-glycerol + phosphate [RHEA:50884]
  1,2-dihexadecanoyl-sn-glycero-3-phosphate + H2O = 1,2-dihexadecanoyl-sn-glycerol + phosphate [RHEA:43236]
  N-(9Z-octadecenoyl)-ethanolamine phosphate + H2O = N-(9Z-octadecenoyl) ethanolamine + phosphate [RHEA:62160]
  sphing-4-enine 1-phosphate + H2O = sphing-4-enine + phosphate [RHEA:27518]
  an N-acylsphing-4-enine 1-phosphate + H2O = an N-acylsphing-4-enine + phosphate [RHEA:33743]
  1-(9Z-octadecenoyl)-sn-glycero-3-phosphate + H2O = 1-(9Z-octadecenoyl)-sn-glycerol + phosphate [RHEA:39835]
  a 1,2-diacyl-sn-glycerol 3-diphosphate + H2O = a 1,2-diacyl-sn-glycero-3-phosphate + phosphate + H(+) [RHEA:27449]
  a 1-acyl-sn-glycero-3-phosphate + H2O = a 1-acyl-sn-glycerol + phosphate [RHEA:33155]
  1-hexadecanoyl-2-(9Z-octadecenoyl)-sn-glycero-3-phosphate + H2O = 1-hexadecanoyl-2-(9Z-octadecenoyl)-sn-glycerol + phosphate [RHEA:41255]
Member: phosphatidate phosphatase (EC 3.1.3.4); diacylglycerol diphosphate phosphatase (EC 3.6.1.75); 2-lysophosphatidate phosphatase (EC 3.1.3.106). Genes: PLPP1 (A0A8B7R8H0)
  a 1,2-diacyl-sn-glycero-3-phosphate + H2O = a 1,2-diacyl-sn-glycerol + phosphate [RHEA:27429]
  (9Z)-octadecenoyl-sn-glycero-3-phosphate + H2O = (9Z-octadecenoyl)-glycerol + phosphate [RHEA:50884]
  an N-acylsphing-4-enine 1-phosphate + H2O = an N-acylsphing-4-enine + phosphate [RHEA:33743]
  1,2-dihexadecanoyl-sn-glycero-3-phosphate + H2O = 1,2-dihexadecanoyl-sn-glycerol + phosphate [RHEA:43236]
  N-(9Z-octadecenoyl)-ethanolamine phosphate + H2O = N-(9Z-octadecenoyl) ethanolamine + phosphate [RHEA:62160]
  a monoacyl-sn-glycero-3-phosphate + H2O = a monoacylglycerol + phosphate [RHEA:46736]
  N-(octanoyl)-sphing-4-enine-1-phosphate + H2O = N-octanoylsphing-4-enine + phosphate [RHEA:62040]
  1,2-di-(9Z-octadecenoyl)-sn-glycero-3-phosphate + H2O = 1,2-di-(9Z-octadecenoyl)-sn-glycerol + phosphate [RHEA:43244]
  sphing-4-enine 1-phosphate + H2O = sphing-4-enine + phosphate [RHEA:27518]
  a 1,2-diacyl-sn-glycerol 3-diphosphate + H2O = a 1,2-diacyl-sn-glycero-3-phosphate + phosphate + H(+) [RHEA:27449]
  1-(9Z-octadecenoyl)-sn-glycero-3-phosphate + H2O = 1-(9Z-octadecenoyl)-sn-glycerol + phosphate [RHEA:39835]
  1-hexadecanoyl-2-(9Z-octadecenoyl)-sn-glycero-3-phosphate + H2O = 1-hexadecanoyl-2-(9Z-octadecenoyl)-sn-glycerol + phosphate [RHEA:41255]
  a 1-acyl-sn-glycero-3-phosphate + H2O = a 1-acyl-sn-glycerol + phosphate [RHEA:33155]
Other members. Genes: LOC109373253 (A0A8B7Q258), PLPP4 (A0A8B7RCH2), PLPP5 (A0A8B7SYM6)
